UDP-alpha-D-glucuronate biosynthesis in Desulfovibrio piger

Class: Nucleotide-sugar biosynthesis. Proteins placed by automatic annotation (unreviewed entries).

Sub-pathway: UDP-alpha-D-glucuronate from UDP-alpha-D-glucose
Step 1 of 1: UDP-glucose 6-dehydrogenase (EC 1.1.1.22). Genes: DESPIGER_0664 (A0A1K1LCS8)
  UDP-alpha-D-glucose + 2 NAD(+) + H2O = UDP-alpha-D-glucuronate + 2 NADH + 3 H(+) [RHEA:23596]
